# Lipid metabolism > lipid degradation > fatty acid degradation > auxiliary degradation activities > dodecenoyl-CoA isomerase

Organism: Arabidopsis thaliana
Source: MapMan bin assignment (Mercator4 X4, Ensembl Plants 39)

Genes assigned to this bin (3):
- ECI1 (delta(3), delta(2)-enoyl CoA isomerase 1)
- HCD1 (3-hydroxyacyl-CoA dehydratase 1)
- IBR10 (indole-3-butyric acid response 10)

Identifier: 5.7.3.5.1
Parent bin: Lipid metabolism > lipid degradation > fatty acid degradation > auxiliary degradation activities
